Organism: Secundilactobacillus collinoides. Proteins placed by automatic annotation (unreviewed entries).

Member: phosphate propanoyltransferase (EC 2.3.1.222). Genes: TY91_13320 (Q845B2)
  propanoyl-CoA + phosphate = propanoyl phosphate + CoA [RHEA:28046]

Pathway: 1,2-propanediol degradation (polyol metabolism) in Secundilactobacillus collinoides.
